# Fatty acid degradation - Ascochyta rabiei
KEGG pathway arab00071
Organism: Ascochyta rabiei (Eukaryotes > Fungi > Ascomycetes > Dothideomycetes)
Genes are placed on KEGG's reference pathway by orthology. The organism may not use every step.
Class: Metabolism > Lipid metabolism

beta-Oxidation (module M00087, partly present)
Step 1: Palmitoyl-CoA => trans-Hexadec-2-enoyl-CoA. Palmitoyl-CoA + FAD <=> trans-Hexadec-2-enoyl-CoA + FADH2 (R01279, EC 1.3.3.6, 1.3.8.7). Catalysed by acyl-CoA oxidase: EKO05_0007160; acyl-CoA dehydrogenase: EKO05_0000452, EKO05_0002964.
Step 2: trans-Hexadec-2-enoyl-CoA <=> (S)-3-Hydroxyhexadecanoyl-CoA. (S)-3-Hydroxyhexadecanoyl-CoA <=> trans-Hexadec-2-enoyl-CoA + H2O (R04738, EC 4.2.1.17). Catalysed by enoyl-CoA hydratase: EKO05_0004800, EKO05_0008163.
Step 3: (S)-3-Hydroxyhexadecanoyl-CoA <=> 3-Oxopalmitoyl-CoA. Reaction R04737. No gene is listed for this step.
Step 4: 3-Oxopalmitoyl-CoA <=> Tetradecanoyl-CoA + Acetyl-CoA. Tetradecanoyl-CoA + Acetyl-CoA <=> CoA + 3-Oxopalmitoyl-CoA (R03991, EC 2.3.1.16). Catalysed by acetyl-CoA acyltransferase 1: EKO05_0000684, EKO05_0005022, EKO05_0005721, EKO05_0006631.
Step 5: Tetradecanoyl-CoA => trans-Tetradec-2-enoyl-CoA. Tetradecanoyl-CoA + FAD <=> trans-Tetradec-2-enoyl-CoA + FADH2 (R03990, EC 1.3.3.6, 1.3.8.7). Catalysed by acyl-CoA oxidase: EKO05_0007160; acyl-CoA dehydrogenase: EKO05_0000452, EKO05_0002964.
Step 6: trans-Tetradec-2-enoyl-CoA <=> (S)-3-Hydroxytetradecanoyl-CoA. (S)-3-Hydroxytetradecanoyl-CoA <=> trans-Tetradec-2-enoyl-CoA + H2O (R04740, EC 4.2.1.17). Catalysed by enoyl-CoA hydratase: EKO05_0004800, EKO05_0008163.
Step 7: (S)-3-Hydroxytetradecanoyl-CoA <=> 3-Oxotetradecanoyl-CoA. Reaction R04739. No gene is listed for this step.
Step 8: 3-Oxotetradecanoyl-CoA <=> Lauroyl-CoA + Acetyl-CoA. Lauroyl-CoA + Acetyl-CoA <=> CoA + 3-Oxotetradecanoyl-CoA (R03858, EC 2.3.1.16). Catalysed by acetyl-CoA acyltransferase 1: EKO05_0000684, EKO05_0005022, EKO05_0005721, EKO05_0006631.
Step 9: Lauroyl-CoA => 2-trans-Dodecenoyl-CoA. Lauroyl-CoA + FAD <=> 2-trans-Dodecenoyl-CoA + FADH2 (R03857, EC 1.3.3.6, 1.3.8.7). Catalysed by acyl-CoA oxidase: EKO05_0007160; acyl-CoA dehydrogenase: EKO05_0000452, EKO05_0002964.
Step 10: 2-trans-Dodecenoyl-CoA <=> (S)-3-Hydroxydodecanoyl-CoA. (S)-3-Hydroxydodecanoyl-CoA <=> 2-trans-Dodecenoyl-CoA + H2O (R04170, EC 4.2.1.17). Catalysed by enoyl-CoA hydratase: EKO05_0004800, EKO05_0008163.
Step 11: (S)-3-Hydroxydodecanoyl-CoA <=> 3-Oxododecanoyl-CoA. Reaction R04741. No gene is listed for this step.
Step 12: 3-Oxododecanoyl-CoA <=> Decanoyl-CoA + Acetyl-CoA. Decanoyl-CoA + Acetyl-CoA <=> CoA + 3-Oxododecanoyl-CoA (R04742, EC 2.3.1.16). Catalysed by acetyl-CoA acyltransferase 1: EKO05_0000684, EKO05_0005022, EKO05_0005721, EKO05_0006631.
Step 13: Decanoyl-CoA => trans-Dec-2-enoyl-CoA. Decanoyl-CoA + FAD <=> trans-Dec-2-enoyl-CoA + FADH2 (R04754, EC 1.3.3.6, 1.3.8.7). Catalysed by acyl-CoA oxidase: EKO05_0007160; acyl-CoA dehydrogenase: EKO05_0000452, EKO05_0002964.
Step 14: trans-Dec-2-enoyl-CoA <=> (S)-Hydroxydecanoyl-CoA. (S)-Hydroxydecanoyl-CoA <=> trans-Dec-2-enoyl-CoA + H2O (R04744, EC 4.2.1.17). Catalysed by enoyl-CoA hydratase: EKO05_0004800, EKO05_0008163.
Step 15: (S)-Hydroxydecanoyl-CoA <=> 3-Oxodecanoyl-CoA. Reaction R04743. No gene is listed for this step.
Step 16: 3-Oxodecanoyl-CoA <=> Octanoyl-CoA + Acetyl-CoA. Octanoyl-CoA + Acetyl-CoA <=> CoA + 3-Oxodecanoyl-CoA (R03778, EC 2.3.1.16). Catalysed by acetyl-CoA acyltransferase 1: EKO05_0000684, EKO05_0005022, EKO05_0005721, EKO05_0006631.
Step 17: Octanoyl-CoA => trans-Oct-2-enoyl-CoA. Octanoyl-CoA + FAD <=> trans-Oct-2-enoyl-CoA + FADH2 (R03777, EC 1.3.3.6, 1.3.8.7). Catalysed by acyl-CoA oxidase: EKO05_0007160; acyl-CoA dehydrogenase: EKO05_0000452, EKO05_0002964.
Step 18: trans-Oct-2-enoyl-CoA <=> (S)-3-Hydroxyoctanoyl-CoA. (S)-3-Hydroxyoctanoyl-CoA <=> trans-Oct-2-enoyl-CoA + H2O (R04746, EC 4.2.1.17). Catalysed by enoyl-CoA hydratase: EKO05_0004800, EKO05_0008163.
Step 19: (S)-3-Hydroxyoctanoyl-CoA <=> 3-Oxooctanoyl-CoA. Reaction R04745. No gene is listed for this step.
Step 20: 3-Oxooctanoyl-CoA <=> Hexanoyl-CoA + Acetyl-CoA. Hexanoyl-CoA + Acetyl-CoA <=> CoA + 3-Oxooctanoyl-CoA (R04747, EC 2.3.1.16). Catalysed by acetyl-CoA acyltransferase 1: EKO05_0000684, EKO05_0005022, EKO05_0005721, EKO05_0006631.
Step 21: Hexanoyl-CoA => trans-Hex-2-enoyl-CoA. Hexanoyl-CoA + FAD <=> trans-Hex-2-enoyl-CoA + FADH2 (R04751, EC 1.3.3.6, 1.3.8.5, 1.3.8.7). Catalysed by acyl-CoA oxidase: EKO05_0007160; acyl-CoA dehydrogenase: EKO05_0000452, EKO05_0002964; short-chain 2-methylacyl-CoA dehydrogenase: EKO05_0003616.
Step 22: trans-Hex-2-enoyl-CoA <=> (S)-Hydroxyhexanoyl-CoA. (S)-Hydroxyhexanoyl-CoA <=> trans-Hex-2-enoyl-CoA + H2O (R04749, EC 4.2.1.17). Catalysed by enoyl-CoA hydratase: EKO05_0004800, EKO05_0008163.
Step 23: (S)-Hydroxyhexanoyl-CoA <=> 3-Oxohexanoyl-CoA. Reaction R04748. No gene is listed for this step.
Step 24: 3-Oxohexanoyl-CoA <=> Butanoyl-CoA + Acetyl-CoA. Acetyl-CoA + Butanoyl-CoA <=> CoA + 3-Oxohexanoyl-CoA (R01177, EC 2.3.1.16, 2.3.1.9). Catalysed by acetyl-CoA C-acetyltransferase: EKO05_0002373, EKO05_0005658; acetyl-CoA acyltransferase 1: EKO05_0000684, EKO05_0005022, EKO05_0005721, EKO05_0006631.
Step 25: Butanoyl-CoA => Crotonoyl-CoA. Butanoyl-CoA + FAD <=> FADH2 + Crotonoyl-CoA (R01175, EC 1.3.3.6, 1.3.8.7). Catalysed by acyl-CoA oxidase: EKO05_0007160; acyl-CoA dehydrogenase: EKO05_0000452, EKO05_0002964; short-chain 2-methylacyl-CoA dehydrogenase: EKO05_0003616.
Step 26: Crotonoyl-CoA <=> (S)-3-Hydroxybutanoyl-CoA. (S)-3-Hydroxybutanoyl-CoA <=> Crotonoyl-CoA + H2O (R03026, EC 4.2.1.17). Catalysed by enoyl-CoA hydratase: EKO05_0004800, EKO05_0008163.
Step 27: (S)-3-Hydroxybutanoyl-CoA <=> Acetoacetyl-CoA. Reaction R01975. No gene is listed for this step.
Step 28: Acetoacetyl-CoA <=> Acetyl-CoA. 2 Acetyl-CoA <=> CoA + Acetoacetyl-CoA (R00238, EC 2.3.1.16, 2.3.1.9). Catalysed by acetyl-CoA C-acetyltransferase: EKO05_0002373, EKO05_0005658; acetyl-CoA acyltransferase 1: EKO05_0000684, EKO05_0005022, EKO05_0005721, EKO05_0006631.

Further reactions
* Hexadecanoic acid <=> Palmitoyl-CoA. ATP + Hexadecanoic acid + CoA <=> AMP + Palmitoyl-CoA + Diphosphate (R01280, EC 6.2.1.3). Catalysed by long-chain-fatty-acid---CoA ligase: EKO05_0008607, EKO05_0011123.
* Glutaryl-CoA => Crotonoyl-CoA. Glutaryl-CoA + FAD <=> FADH2 + Crotonoyl-CoA + CO2 (R02487, EC 1.3.8.6). Catalysed by glutaryl-CoA dehydrogenase: EKO05_0000133.
* cis,cis-3,6-Dodecadienoyl-CoA <=> trans,cis-Lauro-2,6-dienoyl-CoA (R04756, EC 5.3.3.8). Catalysed by Delta3-Delta2-enoyl-CoA isomerase: EKO05_0004147, EKO05_0008636.
* Primary alcohol <=> Aldehyde. Primary alcohol + NAD+ <=> Aldehyde + NADH + H+ (R00623, EC 1.1.1.1). Catalysed by S-(hydroxymethyl)glutathione dehydrogenase / alcohol dehydrogenase: EKO05_0007777; alcohol dehydrogenase, propanol-preferring: EKO05_0006304, EKO05_0007670, EKO05_0009110, EKO05_0011425.
* Aldehyde <=> Fatty acid. Aldehyde + NAD+ + H2O <=> Fatty acid + NADH + H+ (R00631, EC 1.2.1.3). Catalysed by aldehyde dehydrogenase (NAD+): EKO05_0001639, EKO05_0002845, EKO05_0003369, EKO05_0004335, EKO05_0008438.
* Fatty acid => alpha-Hydroxy fatty acid. [Reduced NADPH---hemoprotein reductase] + Fatty acid + Oxygen <=> alpha-Hydroxy fatty acid + [Oxidized NADPH---hemoprotein reductase] + H2O (R04121, EC 1.14.14.1). Catalysed by cytochrome P450 / NADPH-cytochrome P450 reductase: EKO05_0001772.

Modules complete in this genome
* beta-Oxidation, acyl-CoA synthesis (M00086)
